A KEGG organism pathway
Organism: Metamycoplasma salivarium (Prokaryotes > Bacteria > Mycoplasmatota > Metamycoplasma)
The steps and any description are KEGG's general ones. This genome's genes are matched to them by orthology.

Reactions
L-Aspartate => L-Asparagine. ATP + L-Aspartate + Ammonia <=> AMP + Diphosphate + L-Asparagine (R00483, EC 6.3.1.1). Catalysed by aspartate--ammonia ligase: asnA_2 (NCTC10113_01545).
Glycine <=> L-Serine. 5,10-Methylenetetrahydrofolate + Glycine + H2O <=> Tetrahydrofolate + L-Serine (R00945, EC 2.1.2.1). Catalysed by glycine hydroxymethyltransferase: glyA_2 (NCTC10113_01352).

This pathway is Cyanoamino acid metabolism - Metamycoplasma salivarium.
KEGG pathway msai00460
Class: Metabolism > Metabolism of other amino acids
